L-arginine biosynthesis in Cecembia calidifontis

Class: Amino-acid biosynthesis. Proteins placed by automatic annotation (unreviewed entries).

Sub-pathway: N(2)-acetyl-L-ornithine from L-glutamate
Step 2 of 4: acetylglutamate kinase (EC 2.7.2.8). Genes: argB (BC751_2697, A0A4Q7PBZ5)
  N-acetyl-L-glutamate + ATP = N-acetyl-L-glutamyl 5-phosphate + ADP [RHEA:14629]
Step 3 of 4: N-acetyl-gamma-glutamyl-phosphate reductase (EC 1.2.1.38). Genes: argC (BC751_2700, A0A4Q7PA27)
  N-acetyl-L-glutamate 5-semialdehyde + phosphate + NADP(+) = N-acetyl-L-glutamyl 5-phosphate + NADPH + H(+) [RHEA:21588]

Sub-pathway: carbamoyl phosphate from bicarbonate
Step 1 of 1: carbamoyl-phosphate synthase (glutamine-hydrolyzing) (EC 6.3.5.5). Genes: carA (BC751_0121, A0A4Q7P583)
  hydrogencarbonate + L-glutamine + 2 ATP + H2O = carbamoyl phosphate + L-glutamate + 2 ADP + phosphate + 2 H(+) [RHEA:18633]
  L-glutamine + H2O = L-glutamate + NH4(+) [RHEA:15889]

Sub-pathway: L-arginine from L-ornithine and carbamoyl phosphate
Step 3 of 3: argininosuccinate lyase (EC 4.3.2.1). Genes: argH (BC751_2695, A0A4Q7PBM1)
  2-(N(omega)-L-arginino)succinate = fumarate + L-arginine [RHEA:24020]

Not placed at a step:
Member: N-succinylornithine carbamoyltransferase (EC 2.1.3.11). Genes: argF' (BC751_2698, A0A4Q7PA79)
  N(2)-succinyl-L-ornithine + carbamoyl phosphate = N(2)-succinyl-L-citrulline + phosphate + H(+) [RHEA:25884]
Other members. Genes: BC751_2701 (A0A4Q7PA68)
